Biotin metabolism - Pandoraea pnomenusa RB38
KEGG pathway ppno00780
Organism: Pandoraea pnomenusa RB38 (Prokaryotes > Bacteria > Betaproteobacteria > Pandoraea)
Genes are placed on KEGG's reference pathway by orthology. The organism may not use every step.
Class: Metabolism > Metabolism of cofactors and vitamins

[Biotin biosynthesis, pimeloyl-ACP/CoA => biotin (module M00123, complete in this genome)]
1) Pimeloyl-[acyl-carrier protein] => 8-Amino-7-oxononanoate. Pimeloyl-[acyl-carrier protein] + L-Alanine <=> 8-Amino-7-oxononanoate + Acyl-carrier protein + CO2 (R10124, EC 2.3.1.47). Catalysed by 8-amino-7-oxononanoate synthase: DA70_14335.
2) New starting compound: Pimeloyl-CoA => 8-Amino-7-oxononanoate. Pimeloyl-CoA + L-Alanine <=> 8-Amino-7-oxononanoate + CoA + CO2 (R03210, EC 2.3.1.47). Catalysed by 8-amino-7-oxononanoate synthase: DA70_14335.
3) 8-Amino-7-oxononanoate => 7,8-Diaminononanoate. S-Adenosyl-L-methionine + 8-Amino-7-oxononanoate <=> S-Adenosyl-4-methylthio-2-oxobutanoate + 7,8-Diaminononanoate (R03231, EC 2.6.1.62). Catalysed by adenosylmethionine---8-amino-7-oxononanoate aminotransferase: DA70_14330.
4) 7,8-Diaminononanoate => Dethiobiotin. ATP + 7,8-Diaminononanoate + CO2 <=> ADP + Orthophosphate + Dethiobiotin (R03182, EC 6.3.3.3). Catalysed by dethiobiotin synthetase: DA70_14340.
5) Dethiobiotin => Biotin. Dethiobiotin + Sulfur donor + 2 S-Adenosyl-L-methionine + 2 e- + 2 H+ <=> Biotin + 2 L-Methionine + 2 5'-Deoxyadenosine (R01078, EC 2.8.1.6). Catalysed by biotin synthase: DA70_14345.

[Pimeloyl-ACP biosynthesis, BioC-BioH pathway, malonyl-ACP => pimeloyl-ACP (module M00572, partly present)]
1) Malonyl-[acyl-carrier protein] => Malonyl-[acp] methyl ester. S-Adenosyl-L-methionine + Malonyl-[acyl-carrier protein] <=> S-Adenosyl-L-homocysteine + Malonyl-[acp] methyl ester (R09543, EC 2.1.1.197). Catalysed by malonyl-CoA O-methyltransferase: DA70_13865.
2) Malonyl-[acp] methyl ester => 3-Ketoglutaryl-[acp] methyl ester. Malonyl-[acp] methyl ester + Malonyl-[acyl-carrier protein] <=> 3-Ketoglutaryl-[acp] methyl ester + CO2 + Acyl-carrier protein (R10115, EC 2.3.1.179). Catalysed by 3-oxoacyl-[acyl-carrier-protein] synthase II: DA70_20525.
3) 3-Ketoglutaryl-[acp] methyl ester => 3-Hydroxyglutaryl-[acp] methyl ester. 3-Ketoglutaryl-[acp] methyl ester + NADPH + H+ <=> 3-Hydroxyglutaryl-[acp] methyl ester + NADP+ (R10116, EC 1.1.1.100). Catalysed by 3-oxoacyl-[acyl-carrier protein] reductase: DA70_01015, fabG (DA70_02810), DA70_05910, fabG (DA70_09910), fabG (DA70_20515), DA70_20850, DA70_21355, DA70_21915, DA70_22290.
4) 3-Hydroxyglutaryl-[acp] methyl ester => Enoylglutaryl-[acp] methyl ester. 3-Hydroxyglutaryl-[acp] methyl ester <=> Enoylglutaryl-[acp] methyl ester + H2O (R10117, EC 4.2.1.59). Catalysed by 3-hydroxyacyl-[acyl-carrier-protein] dehydratase: fabZ (DA70_05235).
5) Enoylglutaryl-[acp] methyl ester => Glutaryl-[acp] methyl ester. Reaction R10118. No gene is listed for this step.
6) Glutaryl-[acp] methyl ester => 3-Ketopimeloyl-[acp] methyl ester. Glutaryl-[acp] methyl ester + Malonyl-[acyl-carrier protein] <=> 3-Ketopimeloyl-[acp] methyl ester + CO2 + Acyl-carrier protein (R10119, EC 2.3.1.179). Catalysed by 3-oxoacyl-[acyl-carrier-protein] synthase II: DA70_20525.
7) 3-Ketopimeloyl-[acp] methyl ester => 3-Hydroxypimeloyl-[acp] methyl ester. 3-Ketopimeloyl-[acp] methyl ester + NADPH + H+ <=> 3-Hydroxypimeloyl-[acp] methyl ester + NADP+ (R10120, EC 1.1.1.100). Catalysed by 3-oxoacyl-[acyl-carrier protein] reductase: DA70_01015, fabG, DA70_05910, DA70_20850, DA70_21355, DA70_21915, DA70_22290.
8) 3-Hydroxypimeloyl-[acp] methyl ester => Enoylpimeloyl-[acp] methyl ester. 3-Hydroxypimeloyl-[acp] methyl ester <=> Enoylpimeloyl-[acp] methyl ester + H2O (R10121, EC 4.2.1.59). Catalysed by 3-hydroxyacyl-[acyl-carrier-protein] dehydratase: fabZ.
9) Enoylpimeloyl-[acp] methyl ester => Pimeloyl-[acyl-carrier protein] methyl ester. Reaction R10122. No gene is listed for this step.
10) Pimeloyl-[acyl-carrier protein] methyl ester => Pimeloyl-[acyl-carrier protein]. Reaction R09725. No gene is listed for this step.

[Further reactions]
8-Amino-7-(carboxyamino)nonanoate => Dethiobiotin. 8-Amino-7-(carboxyamino)nonanoate + ATP <=> Dethiobiotin + ADP + Orthophosphate (R12934, EC 6.3.3.3). Catalysed by dethiobiotin synthetase: DA70_14340.
Biotin => Biotinyl-5'-AMP. ATP + Biotin <=> Diphosphate + Biotinyl-5'-AMP (R01074, EC 6.3.4.15). Catalysed by BirA family transcriptional regulator, biotin operon repressor / biotin---[acetyl-CoA-carboxylase] ligase: DA70_14120.
Biotinyl-5'-AMP => Holo-[carboxylase]. Biotinyl-5'-AMP + Apo-[carboxylase] <=> AMP + Holo-[carboxylase] (R05145, EC 6.3.4.15). Catalysed by BirA family transcriptional regulator, biotin operon repressor / biotin---[acetyl-CoA-carboxylase] ligase: DA70_14120.

[Modules complete in this genome]
Biotin biosynthesis, pimeloyl-ACP/CoA => biotin (M00123)
